A KEGG organism pathway
Organism: Shinella oryzae (Prokaryotes > Bacteria > Alphaproteobacteria > Shinella)
The steps and any description are KEGG's general ones. This genome's genes are matched to them by orthology.
Only part of this genome's gene assignments is listed here.

## Reactions
  N-Acylsphingosine => Glucosylceramide. UDP-glucose + N-Acylsphingosine <=> UDP + Glucosylceramide (R01497, EC 2.4.1.80). Catalysed by ceramide glucosyltransferase: K6301_07355.

The pathway described above: Sphingolipid metabolism - Shinella oryzae
KEGG pathway soj00600
Class: Metabolism > Lipid metabolism
